A KEGG organism pathway
Organism: Exaiptasia diaphana (Aiptasia) (Eukaryotes > Animals > other Eumetazoa > Cnidarians)
Derived from the reference map by orthology, which does not show that the pathway is active here.
Only part of this genome's gene assignments is listed here.

Interactions and regulation (reference wiring, genes placed by orthology):
* Key: -> activation, -| inhibition, => induced expression, =| repressed expression, --- binding, -+- dissociation, ..> indirect effect, -/- lost interaction, ... state change.
* 110252049 [LAMA1_2]/110253637 [LAMA3_5]/110253703 [LAMB1] -> 110242186 [ITGA6]
* 110252049 [LAMA1_2]/110253637 [LAMA3_5]/110253703 [LAMB1] -> 110242186 [ITGA6]
* 110234744 [COL1A] group (110234744 [COL1A], 110254938 [COL2A], 110243335 [COL6A], 110247801 [COL6A], 110252702 [COL9A], 110237387 [FBN1], 110252049 [LAMA1_2], 110253637 [LAMA3_5], 110253703 [LAMB1]) -> 110242186 [ITGA6]/110249812 [ITGA9]/110250768 [ITGA8]
* 110242186 [ITGA6]/110249812 [ITGA9]/110250768 [ITGA8] -> 110234502 [FLNA]/110234969 [FLNA]/110240971 [FLNA]; 110247027 [TLN]; 110231790 [VCL]; 110233331 [ACTN1_4]; 110243845 [FERMT2]; the complex of 110232016 [PARV]/110249028 [PARV] + 110243148 [LIMS1_2] + 110234008 [ILK]/110251611 [ILK]; 110246398 [PTK2]
* 110231790 [VCL] -> 110240073 [ACTB_G1] group (110240073 [ACTB_G1], 110243351 [ACTB_G1], 110243352 [ACTB_G1], 110253803 [ACTB_G1], 110253888 [ACTB_G1])
* 110247027 [TLN] -> 110240073 [ACTB_G1] group
* 110234502 [FLNA]/110234969 [FLNA]/110240971 [FLNA] -> 110240073 [ACTB_G1] group
* the complex of 110232016 [PARV]/110249028 [PARV] + 110243148 [LIMS1_2] + 110234008 [ILK]/110251611 [ILK] -> 110240073 [ACTB_G1] group
* 110233331 [ACTN1_4] -> 110240073 [ACTB_G1] group
* 110246398 [PTK2] -> 110239539 [PIK3R1_2_3]
* 110239539 [PIK3R1_2_3] -> 110244155 [AKT] (indirect effect)
* 110244155 [AKT] -> 110251691 [MTOR] (phosphorylation)
* 110234008 [ILK]/110251611 [ILK] -| 110246760 [GSK3B] (phosphorylation)
* 110234008 [ILK]/110251611 [ILK] -> 110244155 [AKT] (phosphorylation)
* 110246760 [GSK3B] -| 110234796 [CTNNB1] (phosphorylation)
* 110234796 [CTNNB1] -> 110247806 [CCND2] (indirect effect)
* 110250126 [RAC1] -> 110240073 [ACTB_G1] group (indirect effect)
* 110254357 [CDC42] -> 110240073 [ACTB_G1] group (indirect effect)
* 110245795 [VEGFC_D] -> 110240437 [PDGFRA]/110244533 [PDGFRA]
* 110240437 [PDGFRA]/110244533 [PDGFRA] --- 110232077 [NCK2]
* 110232077 [NCK2] --- 110243148 [LIMS1_2]

Genes:
* 110234796: catenin beta 1 [K02105]
* 110239539: phosphoinositide-3-kinase regulatory subunit alpha/beta/delta [K02649]
* 110246760: glycogen synthase kinase-3 beta [K03083; EC 2.7.11.26]
* 110240437: tyrosine-protein kinase receptor torso isoform X2 [K04363; EC 2.7.10.1]
* 110244533: fibroblast growth factor receptor [K04363; EC 2.7.10.1]
* 110250126: ras-related C3 botulinum toxin substrate 1 isoform X2 [K04392]
* 110254357: cell division control protein 42 [K04393]
* 110234502: filamin-A [K04437]
* 110234969: filamin-A [K04437]
* 110240971: filamin-C [K04437]
* 110244155: RAC-gamma serine/threonine-protein kinase [K04456; EC 2.7.11.1]
* 110245795: vascular endothelial growth factor C/D [K05449]
* 110253703: laminin, beta 1 [K05636]
* 110252049: laminin, alpha 1/2 [K05637]
* 110240073: actin, cytoplasmic [K05692]
* 110243351: actin, cytoplasmic [K05692]
* 110243352: actin, cytoplasmic [K05692]
* 110253803: actin, cytoplasmic [K05692]
* 110253888: actin, cytoplasmic 1 [K05692]
* 110233331: alpha-actinin-1 [K05699]
* 110231790: vinculin [K05700]
* 110246398: focal adhesion kinase 1 isoform X1 [K05725; EC 2.7.10.2]
* 110234744: collagen type I alpha [K06236]
* 110243335: uncharacterized protein LOC110243335 [K06238]
* 110247801: uncharacterized protein LOC110247801 [K06238]
* 110253637: laminin subunit alpha [K06240]
* 110247027: talin [K06271]
* 110234008: integrin-linked protein kinase [K06272; EC 2.7.11.1]
* 110251611: inactive serine/threonine-protein kinase TEX14 [K06272; EC 2.7.11.1]
* 110232016: alpha-parvin [K06275]
* 110249028: alpha-parvin [K06275]
* 110242186: integrin alpha 6 [K06485]
* 110250768: integrin alpha 8 [K06584]
* 110249812: integrin alpha-9 isoform X2 [K06585]
* 110237387: fibrillin 1 [K06825]
* 110251691: serine/threonine-protein kinase mTOR [K07203; EC 2.7.11.1]
* 110252702: collagen type IX alpha [K08131]
* 110247806: G1/S-specific cyclin-D2 [K10151]
* 110243845: kindlin 2 [K17083]
* 110254938: collagen alpha-1(II) chain [K19719]
* 110232077: NCK adaptor protein 2 [K19862]
* 110243148: LIM and senescent cell antigen-like-containing domain protein 1/2 [K23354]

The pathway described above: Integrin signaling - Exaiptasia diaphana (Aiptasia)
KEGG pathway epa04518
